EMBL GEMs Mycobacterium mageritense DSM 44476 CIP 104973: Glycerophospholipid metabolism
Organism: Mycobacterium mageritense DSM 44476 CIP 104973
85 reactions and 23 genes.
The model file names no subsystems; reactions are grouped by the subsystem or pathway that their identifiers have in BiGG, VMH, KEGG or MetaCyc, so a group may be only a fragment of its pathway.

1. Acyl-(acyl carrier protein):phosphate acyltransferase (C18:0) (ACPPAT180)
   H+ + Octadecanoyl-ACP (n-C18:0ACP) + Phosphate => Acyl carrier protein + Octadecanoyl-phosphate (n-C18:0)  (cytosol)

2. Acylphosphatase (C18:0) (APH180)
   H2O + Octadecanoyl-phosphate (n-C18:0) => 2 H+ + Octadecanoate (n-C18:0) + Phosphate  (cytosol)
   Genes: WP_036436574.1

3. 2-acyl-glycerophospho-ethanolamine acyltransferase (n-C18:0) (2AGPEAT180), EC 2.3.1.40
   2-Acyl-sn-glycero-3-phosphoethanolamine (n-C18:0) + ATP + Octadecanoate (n-C18:0) => AMP + Phosphatidylethanolamine (dioctadecanoyl, n-C18:0) + Diphosphate  (cytosol)
   Genes: WP_036435638.1 or WP_036440315.1

4. 2-acyl-glycerophospho-glycerol acyltransferase (n-C18:0) (2AGPGAT180)
   2-Acyl-sn-glycero-3-phosphoglycerol (n-C18:0) + ATP + Octadecanoate (n-C18:0) => AMP + Phosphatidylglycerol (dioctadecanoyl, n-C18:0) + Diphosphate  (cytosol)
   Genes: WP_036435638.1 or WP_036440315.1

5. Aldose reductase (acetol) (ALR4x)
   Acetol + H+ + NADH => (R)-Propane-1,2-diol + NAD+  (cytosol)

6. Diacylglycerol kinase (n-C16:0) (DAGK160), EC 2.7.1.107
   1,2-Diacyl-sn-glycerol (dihexadecanoyl, n-C16:0) + ATP => ADP + H+ + 1,2-dihexadecanoyl-sn-glycerol 3-phosphate  (cytosol)
   Genes: WP_036429562.1

7. CDP-diacylglycerol synthetase (n-C16:0) (DASYN160), EC 2.7.7.41
   CTP + H+ + 1,2-dihexadecanoyl-sn-glycerol 3-phosphate => CDP-1,2-dihexadecanoylglycerol + Diphosphate  (cytosol)
   Genes: WP_036436802.1 or WP_036436914.1

8. CDPPT160
   CDP-1,2-dihexadecanoylglycerol + Myo-Inositol => CMP + H+ + Phosphatidyl 1D myo inositol  (cytosol)
   Genes: WP_036441097.1

9. Phosphatidylglycerol synthase (n-C16:0) (PGSA160), EC 2.7.8.5
   CDP-1,2-dihexadecanoylglycerol + Glycerol 3-phosphate => CMP + H+ + Phosphatidylglycerophosphate (dihexadecanoyl, n-C16:0)  (cytosol)
   Genes: WP_036437092.1 or WP_036439814.1

10. Phosphatidylserine syntase (n-C16:0) (PSSA160), EC 2.7.8.8
   CDP-1,2-dihexadecanoylglycerol + L-Serine => CMP + H+ + Phosphatidylserine (dihexadecanoyl, n-C16:0)  (cytosol)
   Genes: WP_036429681.1

11. Phosphatidylserine decarboxylase (n-C16:0) (PSD160), EC 4.1.1.65
   H+ + Phosphatidylserine (dihexadecanoyl, n-C16:0) => CO2 + Phosphatidylethanolamine (dihexadecanoyl, n-C16:0)  (cytosol)
   Genes: WP_036429680.1

12. Lysophospholipase L2 (2-acylglycerophosphotidate, n-C12:0) (LPLIPAL2A120), EC 3.1.1.5
   2-dodecanoyl-sn-glycerol 3-phosphate + H2O => Dodecanoate (n-C12:0) + Glycerol 3-phosphate + 2 H+  (cytosol)

13. 2-acyl-glycerophospho-ethanolamine acyltransferase (n-C12:0) (2AGPEAT120)
   2-Acyl-sn-glycero-3-phosphoethanolamine (n-C12:0) + ATP + Dodecanoate (n-C12:0) => AMP + Phosphatidylethanolamine (didodecanoyl, n-C12:0) + Diphosphate  (cytosol)
   Genes: WP_036435638.1 or WP_036440315.1

14. 2-acyl-glycerophospho-glycerol acyltransferase (n-C12:0) (2AGPGAT120)
   2-Acyl-sn-glycero-3-phosphoglycerol (n-C12:0) + ATP + Dodecanoate (n-C12:0) => AMP + Phosphatidylglycerol (didodecanoyl, n-C12:0) + Diphosphate  (cytosol)
   Genes: WP_036435638.1 or WP_036440315.1

15. Glycerol-3-phosphate acyltransferase (C12:0) (G3PAT120), EC 2.3.1.15
   Dodecanoyl-ACP (n-C12:0ACP) + Glycerol 3-phosphate => 1-dodecanoyl-sn-glycerol 3-phosphate + Acyl carrier protein  (cytosol)

16. 1-tetradecanoyl-sn-glycerol 3-phosphate O-acyltransferase (n-C12:0) (AGPAT120), EC 2.3.1.51
   1-dodecanoyl-sn-glycerol 3-phosphate + Dodecanoyl-ACP (n-C12:0ACP) => Acyl carrier protein + 1,2-didodecanoyl-sn-glycerol 3-phosphate  (cytosol)
   Genes: WP_036436444.1

17. CDP-diacylglycerol synthetase (n-C12:0) (DASYN120), EC 2.7.7.41
   CTP + H+ + 1,2-didodecanoyl-sn-glycerol 3-phosphate => CDP-1,2-didodecanoylglycerol + Diphosphate  (cytosol)
   Genes: WP_036436914.1

18. CDP-Diacylglycerol pyrophostatase (n-C12:0) (CDAPPA120), EC 3.6.1.26
   CDP-1,2-didodecanoylglycerol + H2O => CMP + 2 H+ + 1,2-didodecanoyl-sn-glycerol 3-phosphate  (cytosol)

19. Glycerol-3-phosphate acyltransferase (C14:0) (G3PAT140), EC 2.3.1.15
   Glycerol 3-phosphate + Myristoyl-ACP (n-C14:0ACP) => 1-tetradecanoyl-sn-glycerol 3-phosphate + Acyl carrier protein  (cytosol)

20. 1-tetradecanoyl-sn-glycerol 3-phosphate O-acyltransferase (n-C14:0) (AGPAT140), EC 2.3.1.51
   1-tetradecanoyl-sn-glycerol 3-phosphate + Myristoyl-ACP (n-C14:0ACP) => Acyl carrier protein + 1,2-ditetradecanoyl-sn-glycerol 3-phosphate  (cytosol)
   Genes: WP_036436444.1

21. CDP-diacylglycerol synthetase (n-C14:0) (DASYN140), EC 2.7.7.41
   CTP + H+ + 1,2-ditetradecanoyl-sn-glycerol 3-phosphate => CDP-1,2-ditetradecanoylglycerol + Diphosphate  (cytosol)
   Genes: WP_036436914.1

22. CDP-Diacylglycerol pyrophostatase (n-C14:0) (CDAPPA140), EC 3.6.1.26
   CDP-1,2-ditetradecanoylglycerol + H2O => CMP + 2 H+ + 1,2-ditetradecanoyl-sn-glycerol 3-phosphate  (cytosol)

23. Glycerol-3-phosphate acyltransferase (C14:1) (G3PAT141), EC 2.3.1.15
   Glycerol 3-phosphate + Cis-tetradec-7-enoyl-[acyl-carrier protein] (n-C14:1) => 1-tetradec-7-enoyl-sn-glycerol 3-phosphate + Acyl carrier protein  (cytosol)

24. 1-tetradec-7-enoyl-sn-glycerol 3-phosphate O-acyltransferase (n-C14:1) (AGPAT141), EC 2.3.1.51
   1-tetradec-7-enoyl-sn-glycerol 3-phosphate + Cis-tetradec-7-enoyl-[acyl-carrier protein] (n-C14:1) => Acyl carrier protein + 1,2-ditetradec-7-enoyl-sn-glycerol 3-phosphate  (cytosol)
   Genes: WP_036436444.1

25. Glycerol-3-phosphate acyltransferase (C16:0) (G3PAT160), EC 2.3.1.15
   Glycerol 3-phosphate + Palmitoyl-ACP (n-C16:0ACP) => 1-hexadecanoyl-sn-glycerol 3-phosphate + Acyl carrier protein  (cytosol)
   Genes: WP_036442460.1

26. 1-hexadecanoyl-sn-glycerol 3-phosphate O-acyltransferase (n-C16:0) (AGPAT160), EC 2.3.1.51
   1-hexadecanoyl-sn-glycerol 3-phosphate + Palmitoyl-ACP (n-C16:0ACP) => Acyl carrier protein + 1,2-dihexadecanoyl-sn-glycerol 3-phosphate  (cytosol)
   Genes: WP_036436444.1 or WP_036439065.1 or WP_036442458.1

27. Glycerol-3-phosphate acyltransferase (C16:1) (G3PAT161), EC 2.3.1.15
   Glycerol 3-phosphate + Cis-hexadec-9-enoyl-[acyl-carrier protein] (n-C16:1) => 1-hexadec-9-enoyl-sn-glycerol 3-phosphate + Acyl carrier protein  (cytosol)

28. 1-hexadec-7-enoyl-sn-glycerol 3-phosphate O-acyltransferase (n-C16:1) (AGPAT161), EC 2.3.1.51
   1-hexadec-9-enoyl-sn-glycerol 3-phosphate + Cis-hexadec-9-enoyl-[acyl-carrier protein] (n-C16:1) => Acyl carrier protein + 1,2-dihexadec-9-enoyl-sn-glycerol 3-phosphate  (cytosol)
   Genes: WP_036436444.1

29. CDP-diacylglycerol synthetase (n-C16:1) (DASYN161), EC 2.7.7.41
   CTP + H+ + 1,2-dihexadec-9-enoyl-sn-glycerol 3-phosphate => CDP-1,2-dihexadec-9-enoylglycerol + Diphosphate  (cytosol)
   Genes: WP_036436914.1

30. CDP-Diacylglycerol pyrophostatase (n-C16:1) (CDAPPA161), EC 3.6.1.26
   CDP-1,2-dihexadec-9-enoylglycerol + H2O => CMP + 2 H+ + 1,2-dihexadec-9-enoyl-sn-glycerol 3-phosphate  (cytosol)

31. Glycerol-3-phosphate acyltransferase (C18:0) (G3PAT180), EC 2.3.1.15
   Glycerol 3-phosphate + Octadecanoyl-ACP (n-C18:0ACP) => 1-octadecanoyl-sn-glycerol 3-phosphate + Acyl carrier protein  (cytosol)

32. 1-octadecanoyl-sn-glycerol 3-phosphate O-acyltransferase (n-C18:0) (AGPAT180), EC 2.3.1.51
   1-octadecanoyl-sn-glycerol 3-phosphate + Octadecanoyl-ACP (n-C18:0ACP) => Acyl carrier protein + 1,2-dioctadecanoyl-sn-glycerol 3-phosphate  (cytosol)
   Genes: WP_036436444.1

33. CDP-diacylglycerol synthetase (n-C18:0) (DASYN180), EC 2.7.7.41
   CTP + H+ + 1,2-dioctadecanoyl-sn-glycerol 3-phosphate => CDP-1,2-dioctadecanoylglycerol + Diphosphate  (cytosol)
   Genes: WP_036436914.1

34. Phosphatidylserine syntase (n-C18:0) (PSSA180), EC 2.7.8.8
   CDP-1,2-dioctadecanoylglycerol + L-Serine => CMP + H+ + Phosphatidylserine (dioctadecanoyl, n-C18:0)  (cytosol)
   Genes: WP_036429681.1

35. Phosphatidylserine decarboxylase (n-C18:0) (PSD180), EC 4.1.1.65
   H+ + Phosphatidylserine (dioctadecanoyl, n-C18:0) => CO2 + Phosphatidylethanolamine (dioctadecanoyl, n-C18:0)  (cytosol)
   Genes: WP_036429680.1

36. Glycerol-3-phosphate acyltransferase (C18:1) (G3PAT181), EC 2.3.1.15
   Glycerol 3-phosphate + Cis-octadec-11-enoyl-[acyl-carrier protein] (n-C18:1) => 1-octadec-11-enoyl-sn-glycerol 3-phosphate + Acyl carrier protein  (cytosol)

37. 1-octadec-7-enoyl-sn-glycerol 3-phosphate O-acyltransferase (n-C18:1) (AGPAT181), EC 2.3.1.51
   1-octadec-11-enoyl-sn-glycerol 3-phosphate + Cis-octadec-11-enoyl-[acyl-carrier protein] (n-C18:1) => Acyl carrier protein + 1,2-dioctadec-11-enoyl-sn-glycerol 3-phosphate  (cytosol)
   Genes: WP_036436444.1

38. CDP-diacylglycerol synthetase (n-C18:1) (DASYN181), EC 2.7.7.41
   CTP + H+ + 1,2-dioctadec-11-enoyl-sn-glycerol 3-phosphate => CDP-1,2-dioctadec-11-enoylglycerol + Diphosphate  (cytosol)
   Genes: WP_036436914.1

39. CDP-Diacylglycerol pyrophostatase (n-C18:1) (CDAPPA181), EC 3.6.1.26
   CDP-1,2-dioctadec-11-enoylglycerol + H2O => CMP + 2 H+ + 1,2-dioctadec-11-enoyl-sn-glycerol 3-phosphate  (cytosol)

40. Glycerol-3-phosphate dehydrogenase (NAD) (G3PD1), EC 1.1.1.94
   Glycerol 3-phosphate + NAD+ <=> Dihydroxyacetone phosphate + H+ + NADH  (cytosol)
   Genes: WP_036428672.1 or WP_036432195.1 or WP_036434534.1 or WP_036438311.1 or WP_036443180.1

41. Lysophospholipase L2 (2-acylglycerophosphotidate, n-C14:0) (LPLIPAL2A140), EC 3.1.1.5
   2-tetradecanoyl-sn-glycerol 3-phosphate + H2O => Glycerol 3-phosphate + 2 H+ + Tetradecanoate (n-C14:0)  (cytosol)

42. 2-acyl-glycerophospho-ethanolamine acyltransferase (n-C14:0) (2AGPEAT140)
   2-Acyl-sn-glycero-3-phosphoethanolamine (n-C14:0) + ATP + Tetradecanoate (n-C14:0) => AMP + Phosphatidylethanolamine (ditetradecanoyl, n-C14:0) + Diphosphate  (cytosol)
   Genes: WP_036435638.1 or WP_036440315.1

43. 2-acyl-glycerophospho-glycerol acyltransferase (n-C14:0) (2AGPGAT140)
   2-Acyl-sn-glycero-3-phosphoglycerol (n-C14:0) + ATP + Tetradecanoate (n-C14:0) => AMP + Phosphatidylglycerol (ditetradecanoyl, n-C14:0) + Diphosphate  (cytosol)
   Genes: WP_036435638.1 or WP_036440315.1

44. Lysophospholipase L2 (2-acylglycerophosphotidate, n-C14:1) (LPLIPAL2A141), EC 3.1.1.5
   2-tetradec-7-enoyl-sn-glycerol 3-phosphate + H2O => Glycerol 3-phosphate + 2 H+ + Tetradecenoate (n-C14:1)  (cytosol)

45. 2-acyl-glycerophospho-ethanolamine acyltransferase (n-C14:1) (2AGPEAT141)
   2-Acyl-sn-glycero-3-phosphoethanolamine (n-C14:1) + ATP + Tetradecenoate (n-C14:1) => AMP + Phosphatidylethanolamine (ditetradec-7-enoyl, n-C14:1) + Diphosphate  (cytosol)
   Genes: WP_036435638.1 or WP_036440315.1

46. 2-acyl-glycerophospho-glycerol acyltransferase (n-C14:1) (2AGPGAT141)
   2-Acyl-sn-glycero-3-phosphoglycerol (n-C14:1) + ATP + Tetradecenoate (n-C14:1) => AMP + Phosphatidylglycerol (ditetradec-7-enoyl, n-C14:1) + Diphosphate  (cytosol)
   Genes: WP_036435638.1 or WP_036440315.1

47. Lysophospholipase L2 (2-acylglycerophosphotidate, n-C16:1) (LPLIPAL2A161)
   2-hexadec-9-enoyl-sn-glycerol 3-phosphate + H2O => Glycerol 3-phosphate + 2 H+ + Hexadecenoate (n-C16:1)  (cytosol)

48. 2-acyl-glycerophospho-ethanolamine acyltransferase (n-C16:1) (2AGPEAT161)
   2-Acyl-sn-glycero-3-phosphoethanolamine (n-C16:1) + ATP + Hexadecenoate (n-C16:1) => AMP + Phosphatidylethanolamine (dihexadec-9enoyl, n-C16:1) + Diphosphate  (cytosol)
   Genes: WP_036435638.1 or WP_036440315.1

49. 2-acyl-glycerophospho-glycerol acyltransferase (n-C16:1) (2AGPGAT161)
   2-Acyl-sn-glycero-3-phosphoglycerol (n-C16:1) + ATP + Hexadecenoate (n-C16:1) => AMP + Phosphatidylglycerol (dihexadec-9-enoyl, n-C16:1) + Diphosphate  (cytosol)
   Genes: WP_036435638.1 or WP_036440315.1

50. Lysophospholipase L2 (2-acylglycerophosphotidate, n-C18:0) (LPLIPAL2A180), EC 3.1.1.5
   2-octadecanoyl-sn-glycerol 3-phosphate + H2O => Glycerol 3-phosphate + 2 H+ + Octadecanoate (n-C18:0)  (cytosol)

51. Lysophospholipase L2 (2-acylglycerophosphotidate, n-C18:1) (LPLIPAL2A181)
   2-octadec-11-enoyl-sn-glycerol 3-phosphate + H2O => Glycerol 3-phosphate + 2 H+ + Octadecenoate (n-C18:1)  (cytosol)

52. 2-acyl-glycerophospho-ethanolamine acyltransferase (n-C18:1) (2AGPEAT181)
   2-Acyl-sn-glycero-3-phosphoethanolamine (n-C18:1) + ATP + Octadecenoate (n-C18:1) => AMP + Phosphatidylethanolamine (dioctadec-11-enoyl, n-C18:1) + Diphosphate  (cytosol)
   Genes: WP_036435638.1 or WP_036440315.1

53. 2-acyl-glycerophospho-glycerol acyltransferase (n-C18:1) (2AGPGAT181)
   2-Acyl-sn-glycero-3-phosphoglycerol (n-C18:1) + ATP + Octadecenoate (n-C18:1) => AMP + Phosphatidylglycerol (dioctadec-11-enoyl, n-C18:1) + Diphosphate  (cytosol)
   Genes: WP_036435638.1 or WP_036440315.1

54. Lysophospholipase L2 (2-acylglycerophosphoethanolamine, n-C16:0) (LPLIPAL2E160), EC 3.1.1.5
   2-Acyl-sn-glycero-3-phosphoethanolamine (n-C16:0) + H2O => Sn-Glycero-3-phosphoethanolamine + H+ + Hexadecanoate (n-C16:0)  (cytosol)
   Genes: WP_036432453.1

55. Glycerophosphodiester phosphodiesterase (Glycerophosphoethanolamine) (GPDDA2), EC 3.1.4.46
   Sn-Glycero-3-phosphoethanolamine + H2O => Ethanolamine + Glycerol 3-phosphate + H+  (cytosol)
   Genes: WP_036431115.1 or WP_036432118.1

56. 2-acyl-glycerophospho-ethanolamine acyltransferase (n-C16:0) (2AGPEAT160), EC 2.3.1.40
   2-Acyl-sn-glycero-3-phosphoethanolamine (n-C16:0) + ATP + Hexadecanoate (n-C16:0) => AMP + Phosphatidylethanolamine (dihexadecanoyl, n-C16:0) + Diphosphate  (cytosol)
   Genes: WP_036435638.1 or WP_036440315.1

57. 2-acyl-glycerophospho-glycerol acyltransferase (n-C16:0) (2AGPGAT160)
   2-Acyl-sn-glycero-3-phosphoglycerol (n-C16:0) + ATP + Hexadecanoate (n-C16:0) => AMP + Phosphatidylglycerol (dihexadecanoyl, n-C16:0) + Diphosphate  (cytosol)
   Genes: WP_036435638.1 or WP_036440315.1

58. Lysophospholipase L2 (2-acylglycerophosphoethanolamine, n-C18:0) (LPLIPAL2E180), EC 3.1.1.5
   2-Acyl-sn-glycero-3-phosphoethanolamine (n-C18:0) + H2O => Sn-Glycero-3-phosphoethanolamine + H+ + Octadecanoate (n-C18:0)  (cytosol)
   Genes: WP_036432453.1

59. Lysophospholipase L2 (2-acylglycerophosphoglycerol, n-C16:0) (LPLIPAL2G160)
   2-Acyl-sn-glycero-3-phosphoglycerol (n-C16:0) + H2O => Glycerophosphoglycerol + H+ + Hexadecanoate (n-C16:0)  (cytosol)

60. Glycerophosphodiester phosphodiesterase (Glycerophosphoglycerol) (GPDDA4), EC 3.1.4.46
   Glycerophosphoglycerol + H2O => Glycerol + Glycerol 3-phosphate + H+  (cytosol)
   Genes: WP_036432118.1

61. Phosphatidylglycerol phosphate phosphatase (periplasm, n-C16:0) (PGPP160pp), EC 3.1.3.27
   H2O + Phosphatidylglycerophosphate (dihexadecanoyl, n-C16:0) => Phosphatidylglycerol (dihexadecanoyl, n-C16:0) + Phosphate  (periplasm)

62. Phospholipase A1 (phosphatidylglycerol, n-C16:0) (periplasm) (PLIPA1G160pp)
   H2O + Phosphatidylglycerol (dihexadecanoyl, n-C16:0) => 2-Acyl-sn-glycero-3-phosphoglycerol (n-C16:0) + H+ + Hexadecanoate (n-C16:0)  (periplasm)

63. Phospholipase A1 (phosphatidate, n-C12:0) (periplasm) (PLIPA1A120pp), EC 3.1.1.32
   H2O + 1,2-didodecanoyl-sn-glycerol 3-phosphate => 2-dodecanoyl-sn-glycerol 3-phosphate + Dodecanoate (n-C12:0)  (periplasm)

64. Phospholipase A1 (phosphatidate, n-C14:0) (periplasm) (PLIPA1A140pp), EC 3.1.1.32
   H2O + 1,2-ditetradecanoyl-sn-glycerol 3-phosphate => 2-tetradecanoyl-sn-glycerol 3-phosphate + Tetradecanoate (n-C14:0)  (periplasm)

65. Phospholipase A1 (phosphatidate, n-C14:1) (periplasm) (PLIPA1A141pp), EC 3.1.1.32
   H2O + 1,2-ditetradec-7-enoyl-sn-glycerol 3-phosphate => 2-tetradec-7-enoyl-sn-glycerol 3-phosphate + Tetradecenoate (n-C14:1)  (periplasm)

66. Phospholipase A1 (phosphatidate, n-C16:1) (periplasm) (PLIPA1A161pp)
   H2O + 1,2-dihexadec-9-enoyl-sn-glycerol 3-phosphate => 2-hexadec-9-enoyl-sn-glycerol 3-phosphate + Hexadecenoate (n-C16:1)  (periplasm)

67. Phospholipase A1 (phosphatidate, n-C18:0) (periplasm) (PLIPA1A180pp), EC 3.1.1.32
   H2O + 1,2-dioctadecanoyl-sn-glycerol 3-phosphate => 2-octadecanoyl-sn-glycerol 3-phosphate + Octadecanoate (n-C18:0)  (periplasm)

68. Phospholipase A1 (phosphatidate, n-C18:1) (periplasm) (PLIPA1A181pp)
   H2O + 1,2-dioctadec-11-enoyl-sn-glycerol 3-phosphate => 2-octadec-11-enoyl-sn-glycerol 3-phosphate + Octadecenoate (n-C18:1)  (periplasm)

69. Phospholipase A1 (phosphatidylethanolamine, n-C12:0) (periplasm) (PLIPA1E120pp)
   H2O + Phosphatidylethanolamine (didodecanoyl, n-C12:0) => 2-Acyl-sn-glycero-3-phosphoethanolamine (n-C12:0) + Dodecanoate (n-C12:0) + H+  (periplasm)

70. Phospholipase A1 (phosphatidylethanolamine, n-C14:0) (periplasm) (PLIPA1E140pp)
   H2O + Phosphatidylethanolamine (ditetradecanoyl, n-C14:0) => 2-Acyl-sn-glycero-3-phosphoethanolamine (n-C14:0) + H+ + Tetradecanoate (n-C14:0)  (periplasm)

71. Phospholipase A1 (phosphatidylethanolamine, n-C14:1) (periplasm) (PLIPA1E141pp)
   H2O + Phosphatidylethanolamine (ditetradec-7-enoyl, n-C14:1) => 2-Acyl-sn-glycero-3-phosphoethanolamine (n-C14:1) + H+ + Tetradecenoate (n-C14:1)  (periplasm)

72. Phospholipase A1 (phosphatidylethanolamine, n-C16:0) (periplasm) (PLIPA1E160pp), EC 3.1.1.32
   H2O + Phosphatidylethanolamine (dihexadecanoyl, n-C16:0) => 2-Acyl-sn-glycero-3-phosphoethanolamine (n-C16:0) + H+ + Hexadecanoate (n-C16:0)  (periplasm)

73. Phospholipase A1 (phosphatidylethanolamine, n-C16:1) (periplasm) (PLIPA1E161pp)
   H2O + Phosphatidylethanolamine (dihexadec-9enoyl, n-C16:1) => 2-Acyl-sn-glycero-3-phosphoethanolamine (n-C16:1) + H+ + Hexadecenoate (n-C16:1)  (periplasm)

74. Phospholipase A1 (phosphatidylethanolamine, n-C18:0) (periplasm) (PLIPA1E180pp), EC 3.1.1.32
   H2O + Phosphatidylethanolamine (dioctadecanoyl, n-C18:0) => 2-Acyl-sn-glycero-3-phosphoethanolamine (n-C18:0) + H+ + Octadecanoate (n-C18:0)  (periplasm)

75. Phospholipase A1 (phosphatidylethanolamine, n-C18:1) (periplasm) (PLIPA1E181pp)
   H2O + Phosphatidylethanolamine (dioctadec-11-enoyl, n-C18:1) => 2-Acyl-sn-glycero-3-phosphoethanolamine (n-C18:1) + H+ + Octadecenoate (n-C18:1)  (periplasm)

76. Phospholipase A1 (phosphatidylglycerol, n-C12:0) (periplasm) (PLIPA1G120pp)
   H2O + Phosphatidylglycerol (didodecanoyl, n-C12:0) => 2-Acyl-sn-glycero-3-phosphoglycerol (n-C12:0) + Dodecanoate (n-C12:0) + H+  (periplasm)

77. Phospholipase A1 (phosphatidylglycerol, n-C14:0) (periplasm) (PLIPA1G140pp)
   H2O + Phosphatidylglycerol (ditetradecanoyl, n-C14:0) => 2-Acyl-sn-glycero-3-phosphoglycerol (n-C14:0) + H+ + Tetradecanoate (n-C14:0)  (periplasm)

78. Phospholipase A1 (phosphatidylglycerol, n-C14:1) (periplasm) (PLIPA1G141pp)
   H2O + Phosphatidylglycerol (ditetradec-7-enoyl, n-C14:1) => 2-Acyl-sn-glycero-3-phosphoglycerol (n-C14:1) + H+ + Tetradecenoate (n-C14:1)  (periplasm)

79. Phospholipase A1 (phosphatidylglycerol, n-C16:1) (periplasm) (PLIPA1G161pp)
   H2O + Phosphatidylglycerol (dihexadec-9-enoyl, n-C16:1) => 2-Acyl-sn-glycero-3-phosphoglycerol (n-C16:1) + H+ + Hexadecenoate (n-C16:1)  (periplasm)

80. Phospholipase A1 (phosphatidylglycerol, n-C18:0) (periplasm) (PLIPA1G180pp)
   H2O + Phosphatidylglycerol (dioctadecanoyl, n-C18:0) => 2-Acyl-sn-glycero-3-phosphoglycerol (n-C18:0) + H+ + Octadecanoate (n-C18:0)  (periplasm)

81. Phospholipase A1 (phosphatidylglycerol, n-C18:1) (periplasm) (PLIPA1G181pp)
   H2O + Phosphatidylglycerol (dioctadec-11-enoyl, n-C18:1) => 2-Acyl-sn-glycero-3-phosphoglycerol (n-C18:1) + H+ + Octadecenoate (n-C18:1)  (periplasm)

82. CDP-Diacylglycerol pyrophostatase (C16:0, C19:0) (CDAPPA160190)
   H2O + Cdp diacylglycerol (C16:0, C19:0) => CMP + 2 H+ + 1,2-sn-glycerol 3-phosphate  (cytosol)

83. CDP-diacylglycerol synthetase (C16:0, C19:0) (DASYN160190)
   CTP + H+ + 1,2-sn-glycerol 3-phosphate => Diphosphate + Cdp diacylglycerol (C16:0, C19:0)  (cytosol)
   Genes: WP_036436802.1

84. CDAPPA190
   H2O + Cdp diacylglycerol (C19:0, C19:0) => CMP + 2 H+ + 1,2-sn-glycerol 3-phosphate  (cytosol)

85. DASYN190190
   CTP + H+ + 1,2-sn-glycerol 3-phosphate => Diphosphate + Cdp diacylglycerol (C19:0, C19:0)  (cytosol)
   Genes: WP_036436802.1

Genes: WP_036435638.1, WP_036440315.1, WP_036436444.1, WP_036439065.1, WP_036442458.1, WP_036436574.1, WP_036441097.1, WP_036429562.1, WP_036436914.1, WP_036436802.1, WP_036442460.1, WP_036428672.1, WP_036432195.1, WP_036434534.1, WP_036438311.1, WP_036443180.1, WP_036431115.1, WP_036432118.1, WP_036432453.1, WP_036437092.1, WP_036439814.1, WP_036429680.1, WP_036429681.1